Organism: Digitaria exilis
Source: MapMan bin assignment (PLAZA 5.0)

Genes assigned to this bin (1):
- Dexi9B01G0045980

MapMan bin: Solute transport > carrier-mediated transport > TOC superfamily > transport protein (NiCoT)
Identifier: 24.2.6.3
Parent bin: Solute transport > carrier-mediated transport > TOC superfamily
